phaeogem Hapterophycus canaliculatus MALE: ethanolamine utilization
Organism: Hapterophycus canaliculatus
3 reactions and 20 genes.

reaction | equation | compartment | EC | gene rule | PMID
Ethanol:NAD+ oxidoreductase | ethanol + NAD+ <=> acetaldehyde + NADH + H+ | cytosol | - | (H_canaliculatus_M_contigs8631_1_1) or (H_canaliculatus_M_contigs6978_2_1) or (H_canaliculatus_M_contigs65872_1_1) or (H_canaliculatus_M_contigs66230_1_1) or (H_canaliculatus_M_contigs6870_1_1 and H_canaliculatus_M_contigs65872_1_1 and H_canaliculatus_M_contigs27233_1_1) or (H_canaliculatus_M_contigs6978_2_1 and H_canaliculatus_M_contigs20162_1_1 and H_canaliculatus_M_contigs1992_1_1) or (H_canaliculatus_M_contigs28663_1_1) or (H_canaliculatus_M_contigs40404_1_1) or (H_canaliculatus_M_contigs16118_1_1 and H_canaliculatus_M_contigs5152_1_1 and H_canaliculatus_M_contigs8631_1_1) or (H_canaliculatus_M_contigs75203_1_1) or (H_canaliculatus_M_contigs443_1_1) or (H_canaliculatus_M_contigs16118_1_1) or (H_canaliculatus_M_contigs18084_1_1) or (H_canaliculatus_M_contigs20162_1_1) or (H_canaliculatus_M_contigs1992_1_1) or (H_canaliculatus_M_contigs6870_1_1 and H_canaliculatus_M_contigs27233_1_1) or (H_canaliculatus_M_contigs5152_1_1 and H_canaliculatus_M_contigs8631_1_1) or (H_canaliculatus_M_contigs6870_1_1) or (H_canaliculatus_M_contigs27233_1_1) or (H_canaliculatus_M_contigs22592_1_2) or (H_canaliculatus_M_contigs31364_1_1) | -
acetaldehyde:NAD+ oxidoreductase (CoA-acetylating) | acetaldehyde + coenzyme A + NAD+ <=> NADH + acetyl-CoA + H+ | cytosol | - | (H_canaliculatus_M_contigs28663_1_1) or (H_canaliculatus_M_contigs75056_1_1) | -
Acetyl-CoA:orthophosphate acetyltransferase | phosphate + acetyl-CoA <=> acetyl phosphate + coenzyme A | cytosol | - | (H_canaliculatus_M_contigs5457_1_1) or (H_canaliculatus_M_contigs31015_3_1) | -

Genes: H_canaliculatus_M_contigs28663_1_1, H_canaliculatus_M_contigs75056_1_1, H_canaliculatus_M_contigs8631_1_1, H_canaliculatus_M_contigs6978_2_1, H_canaliculatus_M_contigs65872_1_1, H_canaliculatus_M_contigs66230_1_1, H_canaliculatus_M_contigs6870_1_1, H_canaliculatus_M_contigs27233_1_1, H_canaliculatus_M_contigs20162_1_1, H_canaliculatus_M_contigs1992_1_1, H_canaliculatus_M_contigs40404_1_1, H_canaliculatus_M_contigs16118_1_1, H_canaliculatus_M_contigs5152_1_1, H_canaliculatus_M_contigs75203_1_1, H_canaliculatus_M_contigs443_1_1, H_canaliculatus_M_contigs18084_1_1, H_canaliculatus_M_contigs22592_1_2, H_canaliculatus_M_contigs31364_1_1, H_canaliculatus_M_contigs5457_1_1, H_canaliculatus_M_contigs31015_3_1